EMBL GEMs Bifidobacterium lemurum DSM 28807, a genome-scale metabolic model of Bifidobacterium lemurum DSM 28807: subsystems with one or two reactions
The model file names no subsystems; reactions are grouped by the subsystem or pathway that their identifiers have in BiGG, VMH, KEGG or MetaCyc, so a group may be only a fragment of its pathway.

Aminosugars metabolism
1. Phosphoacetylglucosamine mutase (ACGAMPM), EC 5.4.2.3
   N-Acetyl-D-glucosamine 6-phosphate <-> N-Acetyl-D-glucosamine 1-phosphate  (cytosol)
   Genes: WP_072725040.1

Nucleotide Metabolism
1. Adenylate kinase (Inorganic triphosphate) (ADK2), EC 2.7.4.3
   AMP + Inorganic triphosphate <-> ADP + Diphosphate  (cytosol)
   Genes: WP_072724884.1
2. CTP synthase  NH3 (CTPS1), EC 6.3.4.2
   ATP + Ammonium + UTP -> ADP + CTP + 2 H+ + Phosphate  (cytosol)
   Genes: WP_072726694.1

Nucleotides
1. Adenylate kinase (d form) (ADKd)
   DAMP + DATP <-> 2 DADP  (cytosol)
   Genes: WP_072724884.1
2. Adenylate kinase (CYTK2_1)
   CTP + DCMP <-> CDP + DCDP  (cytosol)

Purine metabolism (De novo)
1. Phosphoribosylaminoimidazole carboxylase  ATP dependent (AIRC1)
   5-amino-1-(5-phospho-D-ribosyl)imidazole + ATP + CO2 + H2O -> 5-amino-1-(5-phospho-D-ribosyl)imidazole-4-carboxylate + ADP + 2 H+ + Phosphate  (cytosol)
   Genes: WP_072726556.1 and WP_072726558.1

IMP Biosynthesis
1. Phosphoribosylaminoimidazole carboxylase (AIRCr), EC 4.1.1.21
   5-amino-1-(5-phospho-D-ribosyl)imidazole + CO2 <-> 5-amino-1-(5-phospho-D-ribosyl)imidazole-4-carboxylate + H+  (cytosol)

Glycerolipid metabolism
1. Alcohol dehydrogenase  glycerol  NADP (ALCD19y), EC 1.1.1.72
   D-Glyceraldehyde + H+ + NADPH -> Glycerol + NADP+  (cytosol)
   Genes: WP_072725373.1
2. D-Glyceraldehyde dehydrogenase (GLYALDDr), EC 1.2.1.3
   D-Glyceraldehyde + H2O + NAD+ -> (R)-Glycerate + 2 H+ + NADH  (cytosol)
   Genes: WP_072726546.1

Redox Metabolism
1. Aldehyde dehydrogenase  formaldehyde  NAD (ALDD1), EC 1.2.1.46
   Formaldehyde + H2O + NAD+ -> Formate + 2 H+ + NADH  (cytosol)
   Genes: WP_072725405.1

Glycine, serine and threonine metabolism
1. Betaine-aldehyde dehydrogenase (BETALDHx), EC 1.2.1.8
   Betaine aldehyde + H2O + NAD+ -> Glycine betaine + 2 H+ + NADH  (cytosol)

Aromatic Compound degradation
1. Benzoylsuccinyl-CoA thiolase (BSCT)
   CoA + 4 H+ + O-Succinylbenzoyl-CoA <-> Succinyl-CoA + Benzoyl-CoA  (cytosol)
2. Succinyl:benzoate CoA transferase (SUCBZT1)
   4 H+ + Succinyl-CoA + Benzoate <-> Succinate + Benzoyl-CoA  (cytosol)

Cellulose Metabolism
1. Celluase (CELASE2)
   2 H2O + Cellulose (n=6 repeating units) -> 3 Cellobiose  (cytosol)

Other function
1. Choline dehydrogenase  FAD dependent (CHOLD2), EC 1.1.99.1
   Choline + FAD -> Betaine aldehyde + FADH2  (cytosol)
   Genes: WP_072726728.1

Pyrimidine metabolism
1. DCMP deaminase (DCMPDA), EC 3.5.4.12
   DCMP + H+ + H2O <-> DUMP + Ammonium  (cytosol)
2. DCTP deaminase (DCTPD2), EC 3.5.4.13
   CTP + H+ + H2O -> Ammonium + UTP  (cytosol)
   Genes: WP_072725335.1

Purine metabolism
1. Deoxyguanosine kinase (DGNSK), EC 2.7.1.113, 2.7.1.145, 2.7.1.74
   ATP + Deoxyguanosine -> ADP + DGMP + H+  (cytosol)

Phosphate and sulfur
1. FmnRD dependent monooxygenase  methanesulfonate (FDMO_1)
   Methanesulfonate + O2 + Flavin mononucleotide reduced -> Formaldehyde + FMN + H+ + H2O + Sulfite  (cytosol)

Energy Metabolism
1. Quinon:iron(III) oxidoreductase (FERIRDe)
   2 Fe3+ [extracellular space] + Ubiquinol [cytosol] -> 2 Fe2+ [extracellular space] + 2 H+ [extracellular space] + Ubiquinone [cytosol]

Membrane bioenergetics
1. FMN reductase  NADPH dependent (FMNRy)
   FMN + H+ + NADPH -> NADP+ + Flavin mononucleotide reduced  (cytosol)
   Genes: WP_072723698.1

Galactose metabolism
1. Galactose 1 phosphate uridylyltransferase (GALT), EC 2.7.7.64
   Alpha-D-Galactose 1-phosphate + H+ + UTP <-> Diphosphate + UDPgalactose  (cytosol)
   Genes: WP_072723587.1 or WP_072724965.1
2. Raffinose galactohydrolase (RAFGH), EC 3.2.1.22
   H2O + Raffinose -> D-Galactose + Sucrose  (cytosol)
   Genes: WP_072725325.1

Glucan Metabolism
1. Glucan hydrolysis by beta-1,4- and beta-1,3 glucosidase (GLS)
   3 H2O + Beta-1,3/1,4-glucan (Barley, n=4, Glc beta1->3,4 Glc) -> 4 D-Glucose  (cytosol)
   Genes: WP_072725887.1 or WP_072725913.1
2. Glucan hydrolysis by beta-1,4- and beta-1,3 glucosidase (GLS2)
   5 H2O + Beta-1,3/1,4-glucan (Barley, n=6, Glc beta1->3,4 Glc) -> 6 D-Glucose  (cytosol)
   Genes: WP_072725887.1 or WP_072725913.1

Glutamate metabolism
1. Glutamate dehydrogenase (NADP) (GLUDy), EC 1.4.1.4
   L-Glutamate + H2O + NADP+ <-> 2-Oxoglutarate + H+ + NADPH + Ammonium  (cytosol)
   Genes: WP_072724414.1
2. Glutamate synthase (NADPH) (GLUSy), EC 1.4.1.13
   2-Oxoglutarate + L-Glutamine + H+ + NADPH -> 2 L-Glutamate + NADP+  (cytosol)
   Genes: WP_072726657.1 and WP_072726780.1

Glyoxylate Metabolism
1. Glycerate kinase (GLYCK), EC 2.7.1.31
   ATP + (R)-Glycerate -> 3-Phospho-D-glycerate + ADP + H+  (cytosol)

Nitrogen metabolism
1. Carboxylic acid dissociation (H2CO3D)
   CO2 + H2O <-> Carbonic acid  (cytosol)
   Genes: WP_083570137.1
2. Nitrite Reductase (Menaquinole-8, periplasm) (NTRIR4pp)
   3 Menaquinol 8 [cytosol] + 2 H+ [periplasm] + Nitrite [periplasm] -> 3 Menaquinone 8 [cytosol] + 2 H2O [periplasm] + Ammonium [periplasm]

Butanoate metabolism
1. HCO3 equilibration reaction (HCO3E), EC 4.2.1.1
   CO2 + H2O <-> H+ + Bicarbonate  (cytosol)
   Genes: WP_083570137.1 (can also be spontaneous)

Glycine, serine, alanine, and threonine metabolism
1. HSDx, EC 1.1.1.3
   L-Homoserine + NAD+ <-> L-Aspartate 4-semialdehyde + H+ + NADH  (cytosol)
   Genes: WP_072726337.1
2. Threonine aldolase (THRAi), EC 4.1.2.5
   L-Threonine -> Acetaldehyde + Glycine  (cytosol)
   Genes: WP_072726498.1

Amino acids and related molecules
1. Histidinol phosphate transaminase (HSTPTr), EC 2.6.1.9
   L-Glutamate + 3-(Imidazol-4-yl)-2-oxopropyl phosphate -> 2-Oxoglutarate + H+ + L-Histidinol phosphate  (cytosol)
   Genes: WP_072725698.1
2. Tryptophanase  L cysteine (TRPAS1), EC 4.4.1.1, 4.4.1.28, 4.4.1.8
   L-Cysteine + H2O -> H+ + Hydrogen sulfide + Ammonium + Pyruvate  (cytosol)
   Genes: WP_072725088.1

Central Metabolism
1. Inositol 2-dehydrogenase (INS2D), EC 1.1.1.18
   Myo-Inositol + NAD+ -> H+ + NADH + 2-Inosose  (cytosol)
   Genes: WP_072725891.1

Laminarine Metabolism
1. Laminaribiase (LMN2)
   H2O + Laminaribiose -> 2 D-Glucose  (cytosol)
   Genes: WP_072725887.1 or WP_072725913.1

Photosynthesis
1. Mehler reaction (MEHLER), EC 1.6.3.2
   H+ + NADPH + 0.5 O2 -> H2O + NADP+  (cytosol)
   Genes: WP_072723622.1

Mannitol Metabolism
1. Mannitol dehydrogenase (fructose) (MNLDH2), EC 1.1.1.67
   NAD+ + D-Mannitol -> D-Fructose + H+ + NADH  (cytosol)
   Genes: WP_072724831.1
2. Mannitol dehydrogenase (MNLDHr), EC 1.1.1.255
   NAD+ + D-Mannitol <-> H+ + D-Mannose + NADH  (cytosol)
   Genes: WP_072724831.1

Sulfur metabolism
1. Metanesulfonate reductase  NADPH2 (MSULR), EC 1.8.2.2
   3 H2O + 3 NADP+ + Methanethiol <-> 4 H+ + Methanesulfonate + 3 NADPH  (cytosol)
2. PAPSSH, EC 3.6.2.2
   H2O + 3'-Phosphoadenylyl sulfate -> 2 H+ + Adenosine 3',5'-bisphosphate + Sulfate  (cytosol)

Wood Ljungadhl Pathway
1. 5,10-methylenetetrahydrofolate reductase (Ferredoxin) Electron bifurcating (MTHFR5)
   H+ + 5,10-Methylenetetrahydrofolate + 2 NADH + Ferredoxin (oxidized form 4:2) <-> 5-Methyltetrahydrofolate + 2 NAD+ + Ferredoxin (reduced form 4:2)  (cytosol)

NAD Metabolism
1. Nicotinate-mononucleotide adenylyltransferase (NADS2), EC 6.3.5.1
   ATP + Deamino-NAD+ + L-Glutamine + H2O -> AMP + L-Glutamate + H+ + NAD+ + Diphosphate  (cytosol)
   Genes: WP_072725352.1
2. Nicotinamide ribonucleotide phosphohydrolase (NMNHYD), EC 3.1.3.5
   H2O + NMN -> Phosphate + N Ribosylnicotinamide C11H15N2O5  (cytosol)

Nicotinate and nicotinamide metabolism
1. NAPRTase (NAPRT), EC 2.4.2.11
   H+ + Nicotinate + 5-Phospho-alpha-D-ribose 1-diphosphate -> Nicotinate D-ribonucleotide + Diphosphate  (cytosol)
   Genes: WP_072723439.1

Biomass and maintenance functions
1. Nucleoside-triphosphatase (ATP) (NTP1), EC 3.6.4.9
   ATP + H2O -> ADP + H+ + Phosphate  (cytosol)
   Genes: WP_072723736.1 or WP_072726445.1
2. ATP maintenance requirement (ATPM), EC 3.6.1.15, 3.6.1.3, 3.6.1.5
   ATP + H2O -> ADP + H+ + Phosphate  (cytosol)
   Genes: none (spontaneous)

Amino Acid Metabolism
1. Pyridoxal-5-phosphate synthase (PLPS)
   Glyceraldehyde 3-phosphate + L-Glutamine + Alpha-D-Ribose 5-phosphate -> L-Glutamate + H+ + 3 H2O + Phosphate + Pyridoxal 5'-phosphate  (cytosol)
   Genes: WP_072723474.1 and WP_072723476.1
2. Ornithine transacetylase (ORNTAC), EC 2.3.1.35
   N2-Acetyl-L-ornithine + L-Glutamate <-> N-Acetyl-L-glutamate + Ornithine  (cytosol)
   Genes: WP_072723871.1 or WP_072725354.1

TCA cycle
1. Pyruvate carboxylase (PC), EC 6.4.1.1
   ATP + Bicarbonate + Pyruvate -> ADP + H+ + Oxaloacetate + Phosphate  (cytosol)
   Genes: WP_072725463.1
2. Pyruvate dehydrogenase (dihydrolipoamide dehydrogenase) reversible (PDHcr), EC 1.8.1.4
   NAD+ + Dihydrolipoamide -> H+ + NADH + Lipoamide  (cytosol)
   Genes: WP_072723835.1

Gluconeogenesis
1. Pyruvate dehydrogenase (lipoamide) (PDHa), EC 1.2.4.1
   H+ + Pyruvate + Lipoamide -> CO2 + S-Acetyldihydrolipoamide  (cytosol)
2. Pyruvate dehydrogenase (dihydrolipoamide) reversible (PDHbr), EC 2.3.1.12
   CoA + S-Acetyldihydrolipoamide <-> Acetyl-CoA + Dihydrolipoamide  (cytosol)

Respiration
1. Polyphosphate kinase (PPK2r)
   ATP + Diphosphate -> ADP + Inorganic triphosphate  (cytosol)
   Genes: WP_072724595.1

Nucleotides and nucleic acids
1. Phosphoribosylaminoimidazole synthetase (PRAIS_1), EC 6.3.3.1
   ATP + 2-(Formamido)-N1-(5-phospho-D-ribosyl)acetamidine -> ADP + 5-amino-1-(5-phospho-D-ribosyl)imidazole + H+ + Phosphate  (cytosol)
   Genes: WP_072726543.1

Starch metabolism
1. Pullulane hydrolysis by alpha-1,6 pullulanase and ? (PULLe)
   399 H2O + Pullulan (n=1200 repeat units, alpha-1,4 and alph-1,6 bounds) -> 400 Maltotriose  (extracellular space)
   Genes: WP_072723720.1

ATP-driven transport
1. Raffinose transport via ABC system (import) (RAFFabc)
   ATP [cytosol] + H2O [cytosol] + Raffinose [extracellular space] -> ADP [cytosol] + H+ [cytosol] + Phosphate [cytosol] + Raffinose [cytosol]

Raffinose Metabolism
1. Raffinose hydrolyzing enzyme (RAFH), EC 3.2.1.26
   H2O + Raffinose -> D-Fructose + Melibiose  (cytosol)
   Genes: WP_072726838.1

Alternate Carbon source
1. Raffinose hydrolase (RAFHpp), EC 3.2.1.26
   H2O + Raffinose -> D-Fructose + Melibiose  (periplasm)
   Genes: WP_072726838.1

Fructose and mannose metabolism
1. D sorbitol dehydrogenase  D fructose producing (SBTD_D2), EC 1.1.1.15
   NAD+ + D-Sorbitol -> D-Fructose + H+ + NADH  (cytosol)
   Genes: WP_072724831.1

Secondary transporters
1. D sorbitol transport in via proton symport (SBTt2)
   H+ [extracellular space] + D-Sorbitol [extracellular space] -> H+ [cytosol] + D-Sorbitol [cytosol]
   Genes: WP_083570324.1

Glycogen and sucrose metabolism
1. Sucrose phosphate synthase (SPS), EC 2.4.1.14
   D-Fructose 6-phosphate + UDPglucose -> H+ + Sucrose 6-phosphate + UDP  (cytosol)

Oxidoreduction of electron transfer metabolites
1. Succinyl-coA reductase (NADPH) (SSCOARy), EC 1.2.1.76
   H+ + NADPH + Succinyl-CoA <-> CoA + NADP+ + Succinic semialdehyde  (cytosol)

Cell wall biosynthesis
1. Tag O reaction for initiation of teichoic acid (TAGO)
   2 H2O + UDP-N-acetyl-D-glucosamine -> N-Acetyl-D-glucosamine + 2 H+ + Phosphate + UMP  (cytosol)

Cofactor and Prosthetic Group Metabolism
1. Hydrogen peroxide reductase (thioredoxin) (THIORDXi), EC 1.11.1.16
   Hydrogen peroxide + Reduced thioredoxin -> 2 H2O + Oxidized thioredoxin  (cytosol)
   Genes: WP_072723566.1 and WP_072726799.1

Thiamine metabolism
1. Thiaminase (TMN), EC 3.5.99.2
   H2O + Thiamin -> 4-Amino-5-hydroxymethyl-2-methylpyrimidine + 4-Methyl-5-(2-hydroxyethyl)-thiazole + H+  (cytosol)
   Genes: WP_072723911.1

Tryptophan metabolism
1. Tryptophan transaminase (TRPTA), EC 2.6.1.27
   2-Oxoglutarate + L-Tryptophan <-> L-Glutamate + Indolepyruvate  (cytosol)
   Genes: WP_072725253.1 or WP_072727022.1